L-phenylalanine biosynthesis in Pedobacter endophyticus

Class: Amino-acid biosynthesis. Proteins placed by automatic annotation (unreviewed entries).

Sub-pathway: phenylpyruvate from prephenate
Step 1 of 1: prephenate dehydratase (EC 4.2.1.51). Genes: IZT61_05510 (A0A7S9L1E8)
  prephenate + H(+) = 3-phenylpyruvate + CO2 + H2O [RHEA:21648]
